Organism: Elaeis guineensis
Source: MapMan bin assignment (PLAZA 5.0)

Genes assigned to this bin (2):
- p5.00_sc00008_p0026
- p5.00_sc00121_p0044

MapMan bin: RNA processing > RNA 3'-end processing > mRNA polyadenylation > Cleavage and Polyadenylation Specificity Factor (CPSF) complex > component Symplekin/Pta1
Identifier: 16.3.1.2.9
Parent bin: RNA processing > RNA 3'-end processing > mRNA polyadenylation > Cleavage and Polyadenylation Specificity Factor (CPSF) complex
